# Cellular respiration > oxidative phosphorylation > NADH dehydrogenase complex > module N (electron input) > component NQO2

Organism: Spirodela polyrhiza
Source: MapMan bin assignment (PLAZA 5.0)

Genes assigned to this bin (1):
- Spipo9G0008900

Identifier: 2.4.1.1.2
Parent bin: Cellular respiration > oxidative phosphorylation > NADH dehydrogenase complex > module N (electron input)
